# Bacterial secretion system - Glaesserella parasuis SH0165
KEGG pathway hap03070
Organism: Glaesserella parasuis SH0165 (Prokaryotes > Bacteria > other Gammaproteobacteria > Glaesserella)
Genes are placed on KEGG's reference pathway by orthology. The organism may not use every step.
Class: Environmental Information Processing > Membrane transport

Genes
- secA (HAPS_0226): preprotein translocase subunit SecA [K03070; EC 7.4.2.8]
- secB (HAPS_1477): preprotein translocase subunit SecB [K03071]
- secD (HAPS_0967): preprotein translocase subunit SecD [K03072]
- secE (HAPS_1817): preprotein translocase subunit SecE [K03073]
- secF (HAPS_0966): preprotein translocase subunit SecF [K03074]
- secG (HAPS_0427): preprotein translocase subunit SecG [K03075]
- secY (HAPS_1434): preprotein translocase subunit SecY [K03076]
- ffh (HAPS_1508): signal recognition particle GTPase [K03106; EC 3.6.5.4]
- ftsY (HAPS_1856): fused signal recognition particle receptor [K03110]
- tatA (HAPS_1393): sec-independent protein translocase protein TatA [K03116]
- tatB (HAPS_1392): sec-independent protein translocase protein TatB [K03117]
- tatC (HAPS_1391): sec-independent protein translocase protein TatC [K03118]
- yajC (HAPS_0968): preprotein translocase subunit YajC [K03210]
- yidC (HAPS_1394): YidC/Oxa1 family membrane protein insertase [K03217]
